Organism: Bacteroides xylanisolvens SD CC 1b
Category: Metabolite Pathway / Metabolic
Propagated by homology from SMP0000829

Description:
Serine biosynthesis is a major metabolic pathway in E. coli. Its end product, serine, is not only used in protein synthesis, but also as a precursor for the biosynthesis of glycine, cysteine, tryptophan, and phospholipids. In addition, it directly or indirectly serves as a source of one-carbon units for the biosynthesis of various compounds. The biosynthesis of serine starts with 3-phosphoglyceric acid being metabolized by a NAD driven D-3-phosphoglycerate dehydrogenase / α-ketoglutarate reductase resulting in the release of a NADH, a hydrogen ion and a phosphohydroxypyruvic acid. The latter compound then interacts with an L-glutamic acid through a 3-phosphoserine aminotransferase / phosphohydroxythreonine aminotransferase resulting in oxoglutaric acid and DL-D-phosphoserine. The DL-D-phosphoserine can also be imported into the cytoplasm through a phosphonate ABC transporter. The DL-D-phosphoserine is dephosphorylated by interacting with a water molecule through a phosphoserine phosphatase resulting in the release of a phosphate and an L-serine L-serine is then metabolized by being dehydrated through either a L-serine dehydratase 2 or a L-serine dehydratase 1 resulting in the release of a water molecule, a hydrogen ion and a 2-aminoacrylic acid. The latter compound is an isomer of a 2-iminopropanoate which reacts spontaneously with a water molecule and a hydrogen ion resulting in the release of Ammonium and pyruvic acid. Pyruvic acid then interacts with a coenzyme A through a NAD driven pyruvate dehydrogenase complex resulting in the release of a NADH, a carbon dioxide and an acetyl-CoA.

Proteins:
D-3-phosphoglycerate dehydrogenase; Phosphoserine aminotransferase; 5'-nucleotidase; Phosphoserine phosphatase; ABC transporter; Pyruvate dehydrogenase

Genes in the diagram:
BN890_5640, BN890_6860

Compounds and other labels in the diagram:
2-Aminoacrylic acid; 2-iminopropanoate; 3-Phosphoglyceric acid; 4Fe-4S; ABC Transporter; Acetyl-CoA; Adenosine diphosphate; Adenosine triphosphate; Ammonium; Carbon dioxide; Coenzyme A; DL-O-Phosphoserine; Hydrogen Ion; L-Glutamic acid; L-Serine; NAD; NADH; Oxoglutaric acid; Phosphate; Phosphohydroxypyruvic acid; Protein; Pyruvic acid; Water

Reactions among these elements:
1. 2-Aminoacrylic acid => 2-iminopropanoate
2. 2-iminopropanoate + Water + Hydrogen Ion => Ammonium + Pyruvic acid
3. NAD + Coenzyme A + Pyruvic acid => Acetyl-CoA + Carbon dioxide + NADH
4. DL-O-Phosphoserine + Water => Phosphate + L-Serine; catalyst: phosphoserine phosphatase
5. 3-Phosphoglyceric acid + NAD <=> Phosphohydroxypyruvic acid + NADH; catalyst: D-3-phosphoglycerate dehydrogenase

Pathway: Serine Biosynthesis and Metabolism (SMP0324040, PW329728)